Pentose and glucuronate interconversion in Anaerocolumna cellulosilytica

Class: Carbohydrate metabolism. Proteins placed by automatic annotation (unreviewed entries).

Member: mannonate dehydratase (EC 4.2.1.8). Genes: uxuA_1 (acsn021_17980, A0A6S6QYT6), uxuA_2 (acsn021_31370, A0A6S6R9B5)
  D-mannonate = 2-dehydro-3-deoxy-D-gluconate + H2O [RHEA:20097]
Member: glucuronate isomerase (EC 5.3.1.12). Genes: uxaC_1 (acsn021_08410, A0A6S6R146), uxaC_2 (acsn021_27040, A0A6S6R795)
  aldehydo-D-galacturonate = keto-D-tagaturonate [RHEA:27702]
  D-glucuronate = D-fructuronate [RHEA:13049]
